Organism: Candidatus Thiodiazotropha endolucinida. Proteins placed by automatic annotation (unreviewed entries).

Sub-pathway: 3-deoxy-D-manno-octulosonate from D-ribulose 5-phosphate
Step 2 of 3: 3-deoxy-8-phosphooctulonate synthase (EC 2.5.1.55). Genes: kdsA (CODIS_25100, A0A7Z0VKF1)
  D-arabinose 5-phosphate + phosphoenolpyruvate + H2O = 3-deoxy-alpha-D-manno-2-octulosonate-8-phosphate + phosphate [RHEA:14053]

Pathway: 3-deoxy-D-manno-octulosonate biosynthesis (carbohydrate biosynthesis) in Candidatus Thiodiazotropha endolucinida.
